Protoporphyrin-IX biosynthesis in Micromonospora chokoriensis

Class: Porphyrin-containing compound metabolism. Proteins placed by automatic annotation (unreviewed entries).

Sub-pathway: 5-aminolevulinate from L-glutamyl-tRNA(Glu)
Step 1 of 2: glutamyl-tRNA reductase (EC 1.2.1.70). Genes: hemA (GA0070612_1789, A0A1C4VTU1)
  (S)-4-amino-5-oxopentanoate + tRNA(Glu) + NADP(+) = L-glutamyl-tRNA(Glu) + NADPH + H(+) [RHEA:12344]
Step 2 of 2: glutamate-1-semialdehyde 2,1-aminomutase (EC 5.4.3.8). Genes: hemL (GA0070612_0954, A0A1C4V1J1)
  (S)-4-amino-5-oxopentanoate = 5-aminolevulinate [RHEA:14265]

Sub-pathway: coproporphyrinogen-III from 5-aminolevulinate
Step 1 of 4: porphobilinogen synthase (EC 4.2.1.24). Genes: GA0070612_1792 (A0A1C4VUE3)
  2 5-aminolevulinate = porphobilinogen + 2 H2O + H(+) [RHEA:24064]
Step 4 of 4: uroporphyrinogen decarboxylase (EC 4.1.1.37). Genes: hemE (GA0070612_5898, A0A1C4Z6Q6)
  uroporphyrinogen III + 4 H(+) = coproporphyrinogen III + 4 CO2 [RHEA:19865]
